# Fatty acid degradation - Dermacentor silvarum
KEGG pathway dsv00071
Organism: Dermacentor silvarum (Eukaryotes > Animals > other Arthropods > Chelicerates)
Projected from a reference pathway through KEGG orthologs, so not all of it need apply to this organism.
Class: Metabolism > Lipid metabolism

## beta-Oxidation (module M00087, complete in this genome)
1) Palmitoyl-CoA => trans-Hexadec-2-enoyl-CoA. Palmitoyl-CoA + FAD <=> trans-Hexadec-2-enoyl-CoA + FADH2 (R01279, EC 1.3.3.6, 1.3.8.7, 1.3.8.9). Catalysed by acyl-CoA oxidase: Acox3 (119446528), ACOX1 (119460826); acyl-CoA dehydrogenase: Mcad (119437611); very long chain acyl-CoA dehydrogenase: 119439895.
2) trans-Hexadec-2-enoyl-CoA <=> (S)-3-Hydroxyhexadecanoyl-CoA. (S)-3-Hydroxyhexadecanoyl-CoA <=> trans-Hexadec-2-enoyl-CoA + H2O (R04738, EC 4.2.1.17). Catalysed by enoyl-CoA hydratase: 119452891; enoyl-CoA hydratase / long-chain 3-hydroxyacyl-CoA dehydrogenase: Mtpalpha (119465929).
3) (S)-3-Hydroxyhexadecanoyl-CoA <=> 3-Oxopalmitoyl-CoA. (S)-3-Hydroxyhexadecanoyl-CoA + NAD+ <=> 3-Oxopalmitoyl-CoA + NADH + H+ (R04737, EC 1.1.1.211, 1.1.1.35). Catalysed by 3-hydroxyacyl-CoA dehydrogenase: 119436570; enoyl-CoA hydratase / long-chain 3-hydroxyacyl-CoA dehydrogenase: Mtpalpha.
4) 3-Oxopalmitoyl-CoA <=> Tetradecanoyl-CoA + Acetyl-CoA. Tetradecanoyl-CoA + Acetyl-CoA <=> CoA + 3-Oxopalmitoyl-CoA (R03991, EC 2.3.1.16). Catalysed by acetyl-CoA acyltransferase 2: yip2 (119433595); acetyl-CoA acyltransferase: Mtpbeta (119465931).
5) Tetradecanoyl-CoA => trans-Tetradec-2-enoyl-CoA. Tetradecanoyl-CoA + FAD <=> trans-Tetradec-2-enoyl-CoA + FADH2 (R03990, EC 1.3.3.6, 1.3.8.7, 1.3.8.9). Catalysed by acyl-CoA oxidase: Acox3, ACOX1; acyl-CoA dehydrogenase: Mcad; very long chain acyl-CoA dehydrogenase: 119439895.
6) trans-Tetradec-2-enoyl-CoA <=> (S)-3-Hydroxytetradecanoyl-CoA. (S)-3-Hydroxytetradecanoyl-CoA <=> trans-Tetradec-2-enoyl-CoA + H2O (R04740, EC 4.2.1.17). Catalysed by enoyl-CoA hydratase: 119452891; enoyl-CoA hydratase / long-chain 3-hydroxyacyl-CoA dehydrogenase: Mtpalpha.
7) (S)-3-Hydroxytetradecanoyl-CoA <=> 3-Oxotetradecanoyl-CoA. (S)-3-Hydroxytetradecanoyl-CoA + NAD+ <=> 3-Oxotetradecanoyl-CoA + NADH (R04739, EC 1.1.1.211, 1.1.1.35). Catalysed by 3-hydroxyacyl-CoA dehydrogenase: 119436570; enoyl-CoA hydratase / long-chain 3-hydroxyacyl-CoA dehydrogenase: Mtpalpha.
8) 3-Oxotetradecanoyl-CoA <=> Lauroyl-CoA + Acetyl-CoA. Lauroyl-CoA + Acetyl-CoA <=> CoA + 3-Oxotetradecanoyl-CoA (R03858, EC 2.3.1.16). Catalysed by acetyl-CoA acyltransferase 2: yip2; acetyl-CoA acyltransferase: Mtpbeta.
9) Lauroyl-CoA => 2-trans-Dodecenoyl-CoA. Lauroyl-CoA + FAD <=> 2-trans-Dodecenoyl-CoA + FADH2 (R03857, EC 1.3.3.6, 1.3.8.7). Catalysed by acyl-CoA oxidase: Acox3, ACOX1; acyl-CoA dehydrogenase: Mcad.
10) 2-trans-Dodecenoyl-CoA <=> (S)-3-Hydroxydodecanoyl-CoA. (S)-3-Hydroxydodecanoyl-CoA <=> 2-trans-Dodecenoyl-CoA + H2O (R04170, EC 4.2.1.17). Catalysed by enoyl-CoA hydratase: 119452891; enoyl-CoA hydratase / long-chain 3-hydroxyacyl-CoA dehydrogenase: Mtpalpha.
11) (S)-3-Hydroxydodecanoyl-CoA <=> 3-Oxododecanoyl-CoA. (S)-3-Hydroxydodecanoyl-CoA + NAD+ <=> 3-Oxododecanoyl-CoA + NADH + H+ (R04741, EC 1.1.1.211, 1.1.1.35). Catalysed by 3-hydroxyacyl-CoA dehydrogenase: 119436570; enoyl-CoA hydratase / long-chain 3-hydroxyacyl-CoA dehydrogenase: Mtpalpha.
12) 3-Oxododecanoyl-CoA <=> Decanoyl-CoA + Acetyl-CoA. Decanoyl-CoA + Acetyl-CoA <=> CoA + 3-Oxododecanoyl-CoA (R04742, EC 2.3.1.16). Catalysed by acetyl-CoA acyltransferase 2: yip2; acetyl-CoA acyltransferase: Mtpbeta.
13) Decanoyl-CoA => trans-Dec-2-enoyl-CoA. Decanoyl-CoA + FAD <=> trans-Dec-2-enoyl-CoA + FADH2 (R04754, EC 1.3.3.6, 1.3.8.7). Catalysed by acyl-CoA oxidase: Acox3, ACOX1; acyl-CoA dehydrogenase: Mcad.
14) trans-Dec-2-enoyl-CoA <=> (S)-Hydroxydecanoyl-CoA. (S)-Hydroxydecanoyl-CoA <=> trans-Dec-2-enoyl-CoA + H2O (R04744, EC 4.2.1.17). Catalysed by enoyl-CoA hydratase: 119452891; enoyl-CoA hydratase / long-chain 3-hydroxyacyl-CoA dehydrogenase: Mtpalpha.
15) (S)-Hydroxydecanoyl-CoA <=> 3-Oxodecanoyl-CoA. (S)-Hydroxydecanoyl-CoA + NAD+ <=> 3-Oxodecanoyl-CoA + NADH + H+ (R04743, EC 1.1.1.211, 1.1.1.35). Catalysed by 3-hydroxyacyl-CoA dehydrogenase: 119436570; enoyl-CoA hydratase / long-chain 3-hydroxyacyl-CoA dehydrogenase: Mtpalpha.
16) 3-Oxodecanoyl-CoA <=> Octanoyl-CoA + Acetyl-CoA. Octanoyl-CoA + Acetyl-CoA <=> CoA + 3-Oxodecanoyl-CoA (R03778, EC 2.3.1.16). Catalysed by acetyl-CoA acyltransferase 2: yip2; acetyl-CoA acyltransferase: Mtpbeta.
17) Octanoyl-CoA => trans-Oct-2-enoyl-CoA. Octanoyl-CoA + FAD <=> trans-Oct-2-enoyl-CoA + FADH2 (R03777, EC 1.3.3.6, 1.3.8.7). Catalysed by acyl-CoA oxidase: Acox3, ACOX1; acyl-CoA dehydrogenase: Mcad.
18) trans-Oct-2-enoyl-CoA <=> (S)-3-Hydroxyoctanoyl-CoA. (S)-3-Hydroxyoctanoyl-CoA <=> trans-Oct-2-enoyl-CoA + H2O (R04746, EC 4.2.1.17). Catalysed by enoyl-CoA hydratase: 119452891; enoyl-CoA hydratase / long-chain 3-hydroxyacyl-CoA dehydrogenase: Mtpalpha.
19) (S)-3-Hydroxyoctanoyl-CoA <=> 3-Oxooctanoyl-CoA. (S)-3-Hydroxyoctanoyl-CoA + NAD+ <=> 3-Oxooctanoyl-CoA + NADH + H+ (R04745, EC 1.1.1.211, 1.1.1.35). Catalysed by 3-hydroxyacyl-CoA dehydrogenase: 119436570; enoyl-CoA hydratase / long-chain 3-hydroxyacyl-CoA dehydrogenase: Mtpalpha.
20) 3-Oxooctanoyl-CoA <=> Hexanoyl-CoA + Acetyl-CoA. Hexanoyl-CoA + Acetyl-CoA <=> CoA + 3-Oxooctanoyl-CoA (R04747, EC 2.3.1.16). Catalysed by acetyl-CoA acyltransferase 2: yip2; acetyl-CoA acyltransferase: Mtpbeta.
21) Hexanoyl-CoA => trans-Hex-2-enoyl-CoA. Hexanoyl-CoA + FAD <=> trans-Hex-2-enoyl-CoA + FADH2 (R04751, EC 1.3.3.6, 1.3.8.1, 1.3.8.7). Catalysed by acyl-CoA oxidase: Acox3, ACOX1; butyryl-CoA dehydrogenase: Arc42 (119446170); acyl-CoA dehydrogenase: Mcad.
22) trans-Hex-2-enoyl-CoA <=> (S)-Hydroxyhexanoyl-CoA. (S)-Hydroxyhexanoyl-CoA <=> trans-Hex-2-enoyl-CoA + H2O (R04749, EC 4.2.1.17). Catalysed by enoyl-CoA hydratase: 119452891; enoyl-CoA hydratase / long-chain 3-hydroxyacyl-CoA dehydrogenase: Mtpalpha.
23) (S)-Hydroxyhexanoyl-CoA <=> 3-Oxohexanoyl-CoA. (S)-Hydroxyhexanoyl-CoA + NAD+ <=> 3-Oxohexanoyl-CoA + NADH + H+ (R04748, EC 1.1.1.211, 1.1.1.35). Catalysed by 3-hydroxyacyl-CoA dehydrogenase: 119436570; enoyl-CoA hydratase / long-chain 3-hydroxyacyl-CoA dehydrogenase: Mtpalpha.
24) 3-Oxohexanoyl-CoA <=> Butanoyl-CoA + Acetyl-CoA. Acetyl-CoA + Butanoyl-CoA <=> CoA + 3-Oxohexanoyl-CoA (R01177, EC 2.3.1.16, 2.3.1.9). Catalysed by acetyl-CoA C-acetyltransferase: 119434097, 119461382, 119461383; acetyl-CoA acyltransferase 2: yip2; acetyl-CoA acyltransferase: Mtpbeta.
25) Butanoyl-CoA => Crotonoyl-CoA. Butanoyl-CoA + FAD <=> FADH2 + Crotonoyl-CoA (R01175, EC 1.3.3.6, 1.3.8.1, 1.3.8.7). Catalysed by acyl-CoA oxidase: Acox3, ACOX1; butyryl-CoA dehydrogenase: Arc42; acyl-CoA dehydrogenase: Mcad.
26) Crotonoyl-CoA <=> (S)-3-Hydroxybutanoyl-CoA. (S)-3-Hydroxybutanoyl-CoA <=> Crotonoyl-CoA + H2O (R03026, EC 4.2.1.17). Catalysed by enoyl-CoA hydratase: 119452891; enoyl-CoA hydratase / long-chain 3-hydroxyacyl-CoA dehydrogenase: Mtpalpha.
27) (S)-3-Hydroxybutanoyl-CoA <=> Acetoacetyl-CoA. (S)-3-Hydroxybutanoyl-CoA + NAD+ <=> Acetoacetyl-CoA + NADH + H+ (R01975, EC 1.1.1.35). Catalysed by 3-hydroxyacyl-CoA dehydrogenase: 119436570.
28) Acetoacetyl-CoA <=> Acetyl-CoA. 2 Acetyl-CoA <=> CoA + Acetoacetyl-CoA (R00238, EC 2.3.1.16, 2.3.1.9). Catalysed by acetyl-CoA C-acetyltransferase: 119434097, 119461382, 119461383; acetyl-CoA acyltransferase 2: yip2; acetyl-CoA acyltransferase: Mtpbeta.

## Further reactions
- Hexadecanoic acid <=> Palmitoyl-CoA. ATP + Hexadecanoic acid + CoA <=> AMP + Palmitoyl-CoA + Diphosphate (R01280, EC 6.2.1.3). Catalysed by long-chain-fatty-acid---CoA ligase: 119435947, 119436989, Acsl (119441723), 119442848, 119457512, 119457567, 119458582, 119458683.
- L-Palmitoylcarnitine => Palmitoyl-CoA. Palmitoyl-CoA + L-Carnitine <=> CoA + L-Palmitoylcarnitine (R01923, EC 2.3.1.21). Catalysed by carnitine O-palmitoyltransferase 1, liver isoform: 119455984, whd (119464307); carnitine O-palmitoyltransferase 2: 119460657, 119460658.
- Glutaryl-CoA => Crotonoyl-CoA. Glutaryl-CoA + FAD <=> FADH2 + Crotonoyl-CoA + CO2 (R02487, EC 1.3.8.6). Catalysed by glutaryl-CoA dehydrogenase: 119445350.
- cis,cis-3,6-Dodecadienoyl-CoA <=> trans,cis-Lauro-2,6-dienoyl-CoA (R04756, EC 5.3.3.8). Catalysed by Delta3-Delta2-enoyl-CoA isomerase: Dci (119466143).
- Primary alcohol <=> Aldehyde. Primary alcohol + NAD+ <=> Aldehyde + NADH + H+ (R00623, EC 1.1.1.1). Catalysed by S-(hydroxymethyl)glutathione dehydrogenase / alcohol dehydrogenase: 119436809, Fdh (119436810), 119439908.
- Aldehyde <=> Fatty acid. Aldehyde + NAD+ + H2O <=> Fatty acid + NADH + H+ (R00631, EC 1.2.1.3). Catalysed by aldehyde dehydrogenase (NAD+): 119442476, 119442477, 119464424, 119465221; aldehyde dehydrogenase family 9 member A1: 119442151; aldehyde dehydrogenase family 7 member A1: Aldh7A1 (119446853).

## Modules complete in this genome
- beta-Oxidation, acyl-CoA synthesis (M00086)
- beta-Oxidation (M00087)
